A KEGG organism pathway
Organism: Capsicum annuum (peppers) (Eukaryotes > Plants > Eudicots > Nightshade family)
The steps and any description are KEGG's general ones. This genome's genes are matched to them by orthology.

Genes
107840586: probable 26S proteasome non-ATPase regulatory subunit 3 isoform X1 [K03033]
107877605: 26S proteasome non-ATPase regulatory subunit 9 [K06693]
107853912: 26S proteasome non-ATPase regulatory subunit 12 homolog A [K03035]
107850730: 26S proteasome non-ATPase regulatory subunit 12 homolog A [K03035]
107878257: 26S proteasome non-ATPase regulatory subunit 11 homolog [K03036]
107839080: 26S proteasome non-ATPase regulatory subunit 6 homolog isoform X1 [K03037]
107839083: 26S proteasome non-ATPase regulatory subunit 6 homolog [K03037]
107838705: 26S proteasome non-ATPase regulatory subunit 7 homolog A [K03038]
107871240: 26S proteasome non-ATPase regulatory subunit 13 homolog B [K03039]
107864544: 26S proteasome non-ATPase regulatory subunit 13 homolog B [K03039]
107867138: 26S proteasome non-ATPase regulatory subunit 14 homolog [K03030]
107864037: 26S proteasome non-ATPase regulatory subunit 8 homolog A [K03031]
107862405: protein DELETION OF SUV3 SUPPRESSOR 1(I) [K10881]
107875916: protein DSS1 HOMOLOG ON CHROMOSOME V [K10881]
107868194: 26S proteasome non-ATPase regulatory subunit 4 homolog isoform X1 [K03029]
107859865: 26S proteasome non-ATPase regulatory subunit 4 homolog [K03029]
107878375: 26S proteasome non-ATPase regulatory subunit 2 homolog A [K03028]
107845266: 26S proteasome non-ATPase regulatory subunit 2 homolog A isoform X1 [K03028]
107854708: 26S proteasome non-ATPase regulatory subunit 1 homolog A [K03032]
107871271: 26S proteasome non-ATPase regulatory subunit 1 homolog A [K03032]
107877889: 26S proteasome regulatory subunit RPN13 [K06691]
107861630: LOW QUALITY PROTEIN: 26S proteasome regulatory subunit 7 homolog A-like [K03061]
107855846: 26S proteasome regulatory subunit 7 homolog A [K03061]
107868737: 26S proteasome regulatory subunit 7-like [K03061]
107842679: 26S proteasome regulatory subunit 4 homolog A [K03062]
107875323: 26S proteasome regulatory subunit 4 homolog A [K03062]
107877918: 26S protease regulatory subunit 8 homolog A [K03066]
107840436: 26S proteasome regulatory subunit S10B homolog B [K03064]
107838981: 26S proteasome regulatory subunit 6A homolog [K03065]
107839622: 26S proteasome regulatory subunit 6A homolog [K03065]
107873557: 26S proteasome regulatory subunit 6B homolog [K03063]
107875398: 26S proteasome regulatory subunit 6B homolog [K03063]
107878854: proteasome activator subunit 4 [K06699]
107840898: proteasome subunit alpha type-6 [K02730; EC 3.4.25.1]
107878433: proteasome subunit alpha type-2-A [K02726; EC 3.4.25.1]
107845275: proteasome subunit alpha type-2-A [K02726; EC 3.4.25.1]
124892886: proteasome subunit alpha type-2-A [K02726; EC 3.4.25.1]
107859689: proteasome subunit alpha type-4 [K02728; EC 3.4.25.1]
107845985: LOW QUALITY PROTEIN: proteasome subunit alpha type-4 [K02728; EC 3.4.25.1]
107840561: proteasome subunit alpha type-7 [K02731; EC 3.4.25.1]
107859091: proteasome subunit alpha type-5 [K02729; EC 3.4.25.1]
107879020: proteasome subunit alpha type-5-like [K02729; EC 3.4.25.1]
107866984: proteasome subunit alpha type-1-A-like [K02725; EC 3.4.25.1]
107843746: proteasome subunit alpha type-3 [K02727; EC 3.4.25.1]
107844049: proteasome subunit alpha type-3 [K02727; EC 3.4.25.1]
107851956: proteasome subunit beta type-6 [K02738; EC 3.4.25.1]
107879353: proteasome subunit beta type-6-like [K02738; EC 3.4.25.1]
107870957: proteasome subunit beta type-6 [K02738; EC 3.4.25.1]
107877917: proteasome subunit beta type-7-A isoform X1 [K02739; EC 3.4.25.1]
107847663: proteasome subunit beta type-7-A [K02739; EC 3.4.25.1]
107870358: proteasome subunit beta type-3-A [K02735; EC 3.4.25.1]
107871408: proteasome subunit beta type-3-A isoform X1 [K02735; EC 3.4.25.1]
107864141: proteasome subunit beta type-2-B [K02734; EC 3.4.25.1]
107871486: proteasome subunit beta type-5 [K02737; EC 3.4.25.1]
107859999: proteasome subunit beta type-1 [K02732; EC 3.4.25.1]
107858538: proteasome subunit beta type-1 [K02732; EC 3.4.25.1]
107848074: proteasome subunit beta type-4 [K02736; EC 3.4.25.1]
107854199: probable proteasome inhibitor [K06700]
107855500: cyclin-B1-2 [K11599]

Name of this pathway: Proteasome - Capsicum annuum (peppers)
KEGG pathway cann03050
Class: Genetic Information Processing > Folding, sorting and degradation
